Underwater shoot and internode elongation

Organism: Camelina sativa
Source: Plant Reactome R-CST-9030908; GO: response to water (GO:0009415)

Inferred computationally, by protein orthology, from the curated rice pathway; names of forms and residue numbers follow that pathway's proteins.

Parent pathway: Response to submergence

Steps (the source gives no order):

Reaction 1: Binding of SUB1A with SAB22
Inputs: Homologues of SUB1A TF + Homologues of SAB22
Outputs: SUB1A TF:SAB22
Compartment: nucleoplasm
Where:
  Homologues of SUB1A TF = any of LOC104701917, Csa09g075950, LOC104751085
  Homologues of SAB22 = any of LOC104776239, LOC104756477, LOC104740815
  SUB1A TF:SAB22 = complex of Homologues of SUB1A TF, Homologues of SAB22

Reaction 2: Binding of SUB1C and SAB22
Inputs: Homologues of SUB1C + Homologues of SAB22
Outputs: SUB1C:SAB22
Compartment: nucleoplasm
Where:
  Homologues of SUB1C = any of LOC104701917, LOC104751085
  SUB1C:SAB22 = complex of Homologues of SUB1C, Homologues of SAB22

Genes (6): Csa09g075950, LOC104701917, LOC104740815, LOC104751085, LOC104756477, LOC104776239